Glycerol fermentation in Colletotrichum musicola

Class: Polyol metabolism. Proteins placed by automatic annotation (unreviewed entries).

Sub-pathway: glycerone phosphate from glycerol (oxidative route)
Step 2 of 2: glycerone kinase (EC 2.7.1.29); triokinase (EC 2.7.1.28). Genes: CMUS01_11231 (A0A8H6JYY3), CMUS01_08404 (A0A8H6KC08), CMUS01_05887 (A0A8H6KQ22), CMUS01_05449 (A0A8H6KRD3)
  dihydroxyacetone + ATP = dihydroxyacetone phosphate + ADP + H(+) [RHEA:15773]
  D-glyceraldehyde + ATP = D-glyceraldehyde 3-phosphate + ADP + H(+) [RHEA:13941]
